FMN biosynthesis in Pelosinus fermentans B4

Class: Cofactor biosynthesis. Proteins placed by automatic annotation (unreviewed entries).

Sub-pathway: FMN from riboflavin (ATP route)
Step 1 of 1: riboflavin kinase (EC 2.7.1.26); FAD synthase (EC 2.7.7.2). Genes: FB4_3357 (I9B060)
  riboflavin + ATP = FMN + ADP + H(+) [RHEA:14357]
  FMN + ATP + H(+) = FAD + diphosphate [RHEA:17237]
